A KEGG organism pathway
Organism: Aggregatibacter segnis (Prokaryotes > Bacteria > other Gammaproteobacteria > Aggregatibacter)
The steps and any description are KEGG's general ones. This genome's genes are matched to them by orthology.

[Reactions]
1D-myo-Inositol 3-phosphate => myo-Inositol. 1D-myo-Inositol 3-phosphate + H2O <=> myo-Inositol + Orthophosphate (R01187, EC 3.1.3.25). Catalysed by myo-inositol-1(or 4)-monophosphatase: suhB (NCTC10977_01057).
Inositol 1-phosphate => myo-Inositol. Inositol 1-phosphate + H2O <=> myo-Inositol + Orthophosphate (R01185, EC 3.1.3.25). Catalysed by myo-inositol-1(or 4)-monophosphatase: suhB.
Glycerone phosphate => D-Glyceraldehyde 3-phosphate. D-Glyceraldehyde 3-phosphate <=> Glycerone phosphate (R01015, EC 5.3.1.1). Catalysed by triosephosphate isomerase (TIM): tpiA (NCTC10977_00851).
myo-Inositol 4-phosphate => myo-Inositol. myo-Inositol 4-phosphate + H2O <=> myo-Inositol + Orthophosphate (R01186, EC 3.1.3.25). Catalysed by myo-inositol-1(or 4)-monophosphatase: suhB.

Name of this pathway: Inositol phosphate metabolism - Aggregatibacter segnis
KEGG pathway aseg00562
Class: Metabolism > Carbohydrate metabolism
